# Exopolysaccharide biosynthesis - Runella sp. SP2
KEGG pathway rup00543
Organism: Runella sp. SP2 (Prokaryotes > Bacteria > Bacteroidota > Runella)
The steps and any description are KEGG's general ones. This genome's genes are matched to them by orthology.
Class: Metabolism > Glycan biosynthesis and metabolism

Genes
- DTQ70_27700: colanic acid biosynthesis acetyltransferase WcaF [K03818; EC 2.3.1.-]
- DTQ70_27690: undecaprenyl/decaprenyl-phosphate alpha-N-acetylglucosaminyl 1-phosphate transferase [K02851; EC 2.7.8.33, 2.7.8.35]
- DTQ70_08320: MBOAT family protein [K19294]
- DTQ70_01605: MBOAT family protein [K19294]
- DTQ70_03750: MBOAT family protein [K19294]
- DTQ70_06925: serine acetyltransferase [K00640; EC 2.3.1.30]
- DTQ70_12405: serine acetyltransferase [K00640; EC 2.3.1.30]
- DTQ70_04635: acyltransferase [K16568]
